Peptidoglycan biosynthesis in Pseudomonas knackmussii B13
Subsystem of KBase model GCF_000689415.1, a genome-scale metabolic model of Pseudomonas knackmussii B13. It holds 7 reactions and 4 genes.
The model file names no subsystems; reactions are grouped by the subsystem or pathway that their identifiers have in BiGG, VMH, KEGG or MetaCyc, so a group may be only a fragment of its pathway.

reaction | equation | compartment | EC | gene rule | PMID
rxn03901_c0: Undecaprenyl-diphosphate phosphohydrolase | H2O + Bactoprenyl diphosphate → Phosphate + 2 H+ + Undecaprenylphosphate | cytosol | 3.6.1.27 | PKB_RS14170 | -
rxn03903_c0: UDPMurAc(oyl-L-Ala-D-gamma-Glu-L-Lys-D-Ala-D-Ala):undecaprenyl-phosphate phospho-N-acetylmuramoyl-pentapeptide-transferase | Undecaprenylphosphate + UDPMurAc(oyl-L-Ala-D-gamma-Glu-L-Lys-D-Ala-D-Ala) ⇌ UMP + MurAc(oyl-L-Ala-D-gamma-Glu-L-Lys-D-Ala-D-Ala)-diphospho- undecaprenol | cytosol | 2.7.8.13 | PKB_RS22250 | -
rxn03904_c0: UDP-N-acetylmuramoyl-L-alanyl-gamma-D-glutamyl-meso-2,6-diaminopimeloyl-D-alanyl-D-alanine:undecaprenyl-phosphate phospho-N-acetylmuramoyl-pentapeptide-transferase | Undecaprenylphosphate + UDP-N-acetylmuramoyl-L-alanyl-D-glutamyl-6-carboxy-L-lysyl-D-alanyl- D-alanine ⇌ UMP + Undecaprenyl-diphospho-N-acetylmuramoyl-L-alanyl-D-glutamyl-meso-2-6-diaminopimeloyl-D-alanyl-D-alanine | cytosol | 2.7.8.13 | PKB_RS22250 | -
rxn03408_c0: UDP-N-acetyl-D-glucosamine:undecaprenyl-diphospho-N-acetylmuramoyl-L-alanyl-gamma-D-glutamyl-meso-2,6-diaminopimeloyl-D-alanyl-D-alanine 4-beta-N-acetylglucosaminlytransferase | UDP-N-acetylglucosamine + Undecaprenyl-diphospho-N-acetylmuramoyl-L-alanyl-D-glutamyl-meso-2-6-diaminopimeloyl-D-alanyl-D-alanine ⇌ UDP + Undecaprenyl-diphospho-N-acetylmuramoyl--N-acetylglucosamine-L-ala-D-glu-meso-2-6-diaminopimeloyl-D-ala-D-ala | cytosol | 2.4.1.227 | PKB_RS22235 | -
rxn03409_c0: Undecaprenyl-diphospho-N-acetylmuramoyl-(N-acetylglucosamine)- | ATP + NH3 + Undecaprenyl-diphospho-N-acetylmuramoyl--N-acetylglucosamine-L-ala-D-glu-meso-2-6-diaminopimeloyl-D-ala-D-ala → ADP + Phosphate + H+ + Undecaprenyl-diphospho-N-acetylmuramoyl-(N-acetylglucosamine)-L-alanyl-D-glutaminyl-meso-2,6-diaminopimeloyl-D-alanyl-D-alanine | cytosol | 6.3.1.2 | PKB_RS26665 | -
rxn03933_c0: UDP-N-acetyl-D-glucosamine:N-acetyl-alpha-D-muramyl(oyl-L-Ala-gamma-D-Glu-L-Lys-D-Ala-D-Ala)-diphosphoundecaprenol 4-beta-N-acetylglucosaminlytransferase | UDP-N-acetylglucosamine + MurAc(oyl-L-Ala-D-gamma-Glu-L-Lys-D-Ala-D-Ala)-diphospho- undecaprenol ⇌ UDP + Undecaprenyl-diphospho-N-acetylmuramoyl-(N-acetylglucosamine)-L-alanyl-gamma-D-glutamyl-L-lysyl-D-alanyl-D-alanine | cytosol | 2.4.1.227 | PKB_RS22235 | -
rxn03407_c0: Undecaprenyl-diphospho-N-acetylmuramoyl-(N-acetylglucosamine)-L-alanyl-gamma-D-glutamyl-L-lysyl-D-alanyl-D-alanine:ammonia ligase (ADP-forming) | ATP + NH3 + Undecaprenyl-diphospho-N-acetylmuramoyl-(N-acetylglucosamine)-L-alanyl-gamma-D-glutamyl-L-lysyl-D-alanyl-D-alanine → ADP + Phosphate + H+ + Undecaprenyl-diphospho-N-acetylmuramoyl-(N-acetylglucosamine)-L-alanyl-D-isoglutaminyl-L-lysyl-D-alanyl-D-alanine | cytosol | 6.3.5.- | PKB_RS26665 | -

Genes: PKB_RS22235, PKB_RS22250, PKB_RS26665, PKB_RS14170